Pentose phosphate pathway in Campylobacter coli

Class: Carbohydrate degradation. Proteins placed by automatic annotation (unreviewed entries).

Sub-pathway: D-ribulose 5-phosphate from D-glucose 6-phosphate (oxidative stage)
Step 1 of 3: glucose-6-phosphate dehydrogenase (NADP(+)) (EC 1.1.1.49); glucose-6-phosphate dehydrogenase [NAD(P)(+)] (EC 1.1.1.363). Genes: zwf (CH143_00033, A0A0K1GZM3)
  D-glucose 6-phosphate + NADP(+) = 6-phospho-D-glucono-1,5-lactone + NADPH + H(+) [RHEA:15841]
Step 2 of 3: 6-phosphogluconolactonase (EC 3.1.1.31). Genes: pgl (CH143_00034, A0A0K1GZF8)
  6-phospho-D-glucono-1,5-lactone + H2O = 6-phospho-D-gluconate + H(+) [RHEA:12556]
